Organism: Anthoscopus minutus. Proteins placed by automatic annotation (unreviewed entries).

Member: phosphatidylinositol-4,5-bisphosphate 3-kinase (EC 2.7.1.153). Genes: Pik3cg (ANTMIN_R09803, A0A7L2E7Q8), Pik3ca (ANTMIN_R05219, A0A7L2EF74)
  a 1,2-diacyl-sn-glycero-3-phospho-(1D-myo-inositol-4,5-bisphosphate) + ATP = a 1,2-diacyl-sn-glycero-3-phospho-(1D-myo-inositol-3,4,5-trisphosphate) + ADP + H(+) [RHEA:21292]
Member: phosphatidylinositol-4,5-bisphosphate 3-kinase (EC 2.7.1.153); phosphatidylinositol 3-kinase (EC 2.7.1.137). Genes: Pik3cd (ANTMIN_R11522, A0A7L2EGJ9)
  a 1,2-diacyl-sn-glycero-3-phospho-(1D-myo-inositol-4,5-bisphosphate) + ATP = a 1,2-diacyl-sn-glycero-3-phospho-(1D-myo-inositol-3,4,5-trisphosphate) + ADP + H(+) [RHEA:21292]
  1-octadecanoyl-2-(5Z,8Z,11Z,14Z)-eicosatetraenoyl-sn-glycero-3-phospho-1D-myo-inositol 4,5-bisphosphate + ATP = 1-octadecanoyl-2-(5Z,8Z,11Z,14Z-eicosatetraenoyl)-sn-glycero-3-phospho-(1D-myo-inositol 3,4,5-triphosphate) + ADP + H(+) [RHEA:43396]
  a 1,2-diacyl-sn-glycero-3-phospho-(1D-myo-inositol) + ATP = a 1,2-diacyl-sn-glycero-3-phospho-(1D-myo-inositol-3-phosphate) + ADP + H(+) [RHEA:12709]

Pathway: phosphatidylinositol phosphate biosynthesis (phospholipid metabolism) in Anthoscopus minutus.
